One subsystem of 16bestgem Nannochloropsis gaditana, a genome-scale metabolic model of Microchloropsis gaditana: 4 reactions and 12 genes.

1. GLDHase
   L-galactono-1,4-lactone + 2 an oxidized c-type cytochrome => L-ascorbate + 2 a reduced c-type cytochrome + 3 H+  (cytosol)
   Genes: (Naga_102637g1 and Naga_101180g1 and Naga_100031g37 and Naga_100102g9) or (Naga_100087g11) or (Naga_100010g51) or (Naga_101180g1) or (Naga_100031g37 and Naga_100102g9)

2. GDPmannose 3,5-epimerase
   GDP-α-D-mannose => GDP-β-L-galactose  (cytosol)
   Genes: (Naga_100048g33) or (Naga_100063g17)

3. gdp-l-galactose phosphorylase
   GDP-β-L-galactose + phosphate => H+ + GDP + β-L-galactose 1-phosphate  (cytosol)
   Genes: Naga_100136g3

4. RXNQT-4142
   β-L-galactose 1-phosphate + H2O => L-galactopyranose + phosphate  (cytosol)
   Genes: (Naga_101240g1) or (Naga_100062g32) or (Naga_100416g5)

Subsystem: L-ascorbate biosynthesis I (L-galactose pathway)